One subsystem of EMBL GEMs Morganella psychrotolerans GCSL P101, a genome-scale metabolic model of Morganella psychrotolerans GCSL P101: 58 reactions and 21 genes.
The model file names no subsystems; reactions are grouped by the subsystem or pathway that their identifiers have in BiGG, VMH, KEGG or MetaCyc, so a group may be only a fragment of its pathway.

- Butanoyl-CoA + FAD <=> Crotonoyl-CoA + FADH2 in the cytosol. Acyl-CoA dehydrogenase (butanoyl-CoA) (EC 1.3.99.3), encoded by fadE.
- (S)-3-Hydroxybutanoyl-CoA <=> Crotonoyl-CoA + H2O in the cytosol. 3-hydroxyacyl-CoA dehydratase (3-hydroxybutanoyl-CoA) (EC 4.2.1.55), encoded by fadJ or fadB.
- FAD + Hexanoyl-CoA (n-C6:0CoA) <=> FADH2 + Trans-Hex-2-enoyl-CoA in the cytosol. Acyl-CoA dehydrogenase (hexanoyl-CoA) (EC 1.3.99.3), encoded by fadE.
- (S)-3-Hydroxyhexanoyl-CoA <=> H2O + Trans-Hex-2-enoyl-CoA in the cytosol. 3-hydroxyacyl-CoA dehydratase (3-hydroxyhexanoyl-CoA) (EC 4.2.1.74), encoded by fadJ or fadB.
- FAD + Octanoyl-CoA (n-C8:0CoA) <=> FADH2 + Trans-Oct-2-enoyl-CoA in the cytosol. Acyl-CoA dehydrogenase (octanoyl-CoA) (EC 1.3.99.3), encoded by fadE.
- (S)-3-Hydroxyoctanoyl-CoA <=> H2O + Trans-Oct-2-enoyl-CoA in the cytosol. 3-hydroxyacyl-CoA dehydratase (3-hydroxyoctanoyl-CoA) (EC 4.2.1.74), encoded by fadJ or fadB.
- Dodecanoyl-CoA (n-C12:0CoA) + FAD => Trans-Dodec-2-enoyl-CoA + FADH2 in the cytosol. Acyl-CoA dehydrogenase (dodecanoyl-CoA) (EC 1.3.99.3), encoded by fadE.
- (S)-3-Hydroxydodecanoyl-CoA <=> Trans-Dodec-2-enoyl-CoA + H2O in the cytosol. 3-hydroxyacyl-CoA dehydratase (3-hydroxydodecanoyl-CoA) (EC 4.2.1.74), encoded by fadJ or fadB.
- FAD + Tetradecanoyl-CoA (n-C14:0CoA) <=> FADH2 + Trans-Tetradec-2-enoyl-CoA in the cytosol. Acyl-CoA dehydrogenase (tetradecanoyl-CoA) (EC 1.3.99.3), encoded by fadE.
- Tetradecenoyl-CoA (n-C14:1CoA) <=> Trans-Tetradec-2-enoyl-CoA in the cytosol. 3-cis-2-trans-enoyl-CoA isomerase (EC 5.3.3.8), encoded by ABD043_RS06830 or fadB.
- (S)-3-Hydroxytetradecanoyl-CoA <=> H2O + Trans-Tetradec-2-enoyl-CoA in the cytosol. 3-hydroxyacyl-CoA dehydratase (3-hydroxytetradecanoyl-CoA) (EC 4.2.1.74), encoded by fadJ or fadB.
- FAD + Stearoyl-CoA (n-C18:0CoA) <=> FADH2 + Trans-Octadec-2-enoyl-CoA in the cytosol. Acyl-CoA dehydrogenase (octadecanoyl-CoA), encoded by fadE.
- Octadecenoyl-CoA (n-C18:1CoA) <=> Trans-Octadec-2-enoyl-CoA in the cytosol. 3-cis-2-trans-enoyl-CoA isomerase (EC 5.3.3.8), encoded by ABD043_RS06830 or fadB.
- (S)-3-Hydroxyoctadecanoyl-CoA <=> H2O + Trans-Octadec-2-enoyl-CoA in the cytosol. 3-hydroxyacyl-CoA dehydratase (3-hydroxyoctadecanoyl-CoA) (EC 4.2.1.134), encoded by fadJ or fadB.
- Hexadecenoyl-CoA (n-C16:1CoA) <=> Trans-Hexadec-2-enoyl-CoA in the cytosol. 3-cis-2-trans-enoyl-CoA isomerase (EC 5.3.3.8), encoded by ABD043_RS06830 or fadB.
- FAD + Palmitoyl-CoA (n-C16:0CoA) <=> FADH2 + Trans-Hexadec-2-enoyl-CoA in the cytosol. Acyl-CoA dehydrogenase (hexadecanoyl-CoA) (EC 1.3.99.3), encoded by fadE.
- (S)-3-Hydroxyhexadecanoyl-CoA <=> H2O + Trans-Hexadec-2-enoyl-CoA in the cytosol. 3-hydroxyacyl-CoA dehydratase (3-hydroxyhexadecanoyl-CoA) (EC 4.2.1.74), encoded by fadJ or fadB.
- 2 Acetyl-CoA <=> Acetoacetyl-CoA + CoA in the cytosol. Acetyl-CoA C-acetyltransferase (EC 2.3.1.9), encoded by fadI or fadA or ABD043_RS15715.
- Acetoacetyl-CoA + H+ + NADH <=> (S)-3-Hydroxybutanoyl-CoA + NAD+ in the cytosol. 3-hydroxyacyl-CoA dehydrogenase (acetoacetyl-CoA) (EC 1.1.1.35), encoded by fadJ or fadB.
- (S)-3-Hydroxybutanoyl-CoA + NAD+ => Acetoacetyl-CoA + H+ + NADH in the cytosol. 3-hydroxyacyl-CoA dehydrogenase (acetoacetyl-CoA) (EC 1.1.1.35), encoded by ABD043_RS06830 or fadJ or fadB.
- Acetoacetyl-CoA + CoA => 2 Acetyl-CoA in the cytosol. 3-ketoacyl-CoA thiolase (EC 2.3.1.9), encoded by fadI or fadA.
- Acetyl-CoA + Butanoyl-CoA <=> 3-Oxohexanoyl-CoA + CoA in the cytosol. Acetyl-CoA C-acyltransferase (butanoyl-CoA) (r) (EC 2.3.1.9), encoded by fadI or fadA.
- 3-Oxohexanoyl-CoA + H+ + NADH <=> (S)-3-Hydroxyhexanoyl-CoA + NAD+ in the cytosol. 3-hydroxyacyl-CoA dehydrogenase (3-oxohexanoyl-CoA) (EC 1.1.1.35), encoded by fadJ or fadB.
- (S)-3-Hydroxyhexanoyl-CoA + NAD+ => 3-Oxohexanoyl-CoA + H+ + NADH in the cytosol. 3-hydroxyacyl-CoA dehydrogenase (3-oxohexanoyl-CoA) (EC 1.1.1.35), encoded by ABD043_RS06830 or fadJ or fadB.
- Acetyl-CoA + Hexanoyl-CoA (n-C6:0CoA) <=> 3-Oxooctanoyl-CoA + CoA in the cytosol. Acetyl-CoA C-acyltransferase (hexanoyl-CoA) (r) (EC 2.3.1.9), encoded by fadI or fadA.
- 3-Oxooctanoyl-CoA + H+ + NADH <=> (S)-3-Hydroxyoctanoyl-CoA + NAD+ in the cytosol. 3-hydroxyacyl-CoA dehydrogenase (3-oxooctanoyl-CoA) (EC 1.1.1.35), encoded by fadJ or fadB.
- (S)-3-Hydroxyoctanoyl-CoA + NAD+ => 3-Oxooctanoyl-CoA + H+ + NADH in the cytosol. 3-hydroxyacyl-CoA dehydrogenase (3-oxooctanoyl-CoA) (EC 1.1.1.35), encoded by ABD043_RS06830 or fadJ or fadB.
- Acetyl-CoA + Octanoyl-CoA (n-C8:0CoA) <=> 3-Oxodecanoyl-CoA + CoA in the cytosol. Acetyl-CoA C-acyltransferase (octanoyl-CoA) (r) (EC 2.3.1.9), encoded by fadI or fadA.
- 3-Oxodecanoyl-CoA + H+ + NADH <=> (S)-3-Hydroxydecanoyl-CoA + NAD+ in the cytosol. 3-hydroxyacyl-CoA dehydrogenase (3-oxodecanoyl-CoA) (EC 1.1.1.35), encoded by fadJ or fadB.
- (S)-3-Hydroxydecanoyl-CoA <=> Trans-Dec-2-enoyl-CoA + H2O in the cytosol. 3-hydroxyacyl-CoA dehydratase (3-hydroxydecanoyl-CoA) (EC 4.2.1.74), encoded by fadJ or fadB.
- Decanoyl-CoA (n-C10:0CoA) + FAD <=> Trans-Dec-2-enoyl-CoA + FADH2 in the cytosol. Acyl-CoA dehydrogenase (decanoyl-CoA) (EC 1.3.99.3), encoded by fadE.
- (S)-3-Hydroxydecanoyl-CoA + NAD+ => 3-Oxodecanoyl-CoA + H+ + NADH in the cytosol. 3-hydroxyacyl-CoA dehydrogenase (3-oxodecanoyl-CoA) (EC 1.1.1.35), encoded by ABD043_RS06830 or fadJ or fadB.
- Acetyl-CoA + Dodecanoyl-CoA (n-C12:0CoA) <=> 3-Oxotetradecanoyl-CoA + CoA in the cytosol. Acetyl-CoA C-acyltransferase (dodecanoyl-CoA) (r) (EC 2.3.1.9), encoded by fadI or fadA.
- 3-Oxotetradecanoyl-CoA + H+ + NADH <=> (S)-3-Hydroxytetradecanoyl-CoA + NAD+ in the cytosol. 3-hydroxyacyl-CoA dehydrogenase (3-oxotetradecanoyl-CoA) (EC 1.1.1.35), encoded by fadJ or fadB.
- (S)-3-Hydroxytetradecanoyl-CoA + NAD+ => 3-Oxotetradecanoyl-CoA + H+ + NADH in the cytosol. 3-hydroxyacyl-CoA dehydrogenase (3-oxotetradecanoyl-CoA) (EC 1.1.1.35), encoded by ABD043_RS06830 or fadJ or fadB.
- Acetyl-CoA + Tetradecanoyl-CoA (n-C14:0CoA) <=> 3-Oxohexadecanoyl-CoA + CoA in the cytosol. Acetyl-CoA C-acyltransferase (tetradecanoyl-CoA) (r) (EC 2.3.1.9), encoded by fadI or fadA.
- 3-Oxohexadecanoyl-CoA + H+ + NADH <=> (S)-3-Hydroxyhexadecanoyl-CoA + NAD+ in the cytosol. 3-hydroxyacyl-CoA dehydrogenase (3-oxohexadecanoyl-CoA) (EC 1.1.1.35), encoded by fadJ or fadB.
- (S)-3-Hydroxyhexadecanoyl-CoA + NAD+ => 3-Oxohexadecanoyl-CoA + H+ + NADH in the cytosol. 3-hydroxyacyl-CoA dehydrogenase (3-oxohexadecanoyl-CoA) (EC 1.1.1.35), encoded by ABD043_RS06830 or fadJ or fadB.
- 3-Oxooctadecanoyl-CoA + CoA <=> Acetyl-CoA + Palmitoyl-CoA (n-C16:0CoA) in the cytosol. Acetyl-CoA acyltransferase (hexadecanoyl-CoA), (r), encoded by fadI or fadA.
- Acetyl-CoA + ATP + Bicarbonate => ADP + H+ + Malonyl-CoA + Phosphate in the cytosol. Acetyl-CoA carboxylase (EC 6.4.1.2), no gene assigned.
- Acyl carrier protein + Malonyl-CoA <=> CoA + Malonyl-[acyl-carrier protein] in the cytosol. Malonyl-CoA-ACP transacylase (EC 2.3.1.86), encoded by fabD or (fabD and ABD043_RS12240).
- Acetoacetyl-ACP + 14 H+ + 4 Malonyl-[acyl-carrier protein] + 10 NADPH => 4 Acyl carrier protein + 4 CO2 + Dodecanoyl-ACP (n-C12:0ACP) + 5 H2O + 10 NADP+ in the cytosol. Fatty acid biosynthesis (n-C12:0), encoded by (fabG and fabI and fabB and fabA) or (fabG and fabI and fabA and fabF).
- Acyl carrier protein + Acetyl-CoA <=> Acetyl-ACP + CoA in the cytosol. Acetyl-CoA ACP transacylase (EC 2.3.1.86), encoded by ABD043_RS07575 or ABD043_RS12285 or ABD043_RS12300 or WP_067369726.1 or (ABD043_RS07575 and ABD043_RS12240).
- Acetyl-ACP + H+ + Malonyl-[acyl-carrier protein] => Acyl carrier protein + Acetoacetyl-ACP + CO2 in the cytosol. Beta-ketoacyl-ACP synthase (EC 2.3.1.86), encoded by fabB or fabF or ABD043_RS12285 or ABD043_RS12300 or WP_067369726.1.
- Acetoacetyl-ACP + 17 H+ + 5 Malonyl-[acyl-carrier protein] + 12 NADPH => 5 Acyl carrier protein + 5 CO2 + 6 H2O + Myristoyl-ACP (n-C14:0ACP) + 12 NADP+ in the cytosol. Fatty acid biosynthesis (n-C14:0), encoded by (fabG and fabI and fabB and fabA) or (fabG and fabI and fabA and fabF).
- Glycerol 3-phosphate + 0.14 Cis-hexadec-9-enoyl-[acyl-carrier protein] (n-C16:1) + 0.04 Myristoyl-ACP (n-C14:0ACP) + Cis-octadec-11-enoyl-[acyl-carrier protein] (n-C18:1) + 0.72 Palmitoyl-ACP (n-C16:0ACP) + 0.1 Cis-tetradec-7-enoyl-[acyl-carrier protein] (n-C14:1) => 2 Acyl carrier protein + 0.02 Phosphatidate (E.coli) in the cytosol. Phosphatidic acid synthase (Ecoli), no gene assigned.
- CTP + H+ + 0.02 Phosphatidate (E.coli) <=> Diphosphate + 0.02 CDPdiacylglycerol (E coli) in the cytosol. CDP-Diacylglycerol synthetase (Ecoli), encoded by cdsA.
- L-Serine + 0.02 CDPdiacylglycerol (E coli) <=> CMP + H+ + 0.02 Phosphatidylserine (Ecoli) in the cytosol. Phosphatidylserine syntase (Ecoli), encoded by pssA.
- H+ + 0.02 Phosphatidylserine (Ecoli) => CO2 + 0.02 Phosphatidylethanolamine (ecoli) in the cytosol. Phosphatidylserine decarboxylase (Ecoli) (EC 4.1.1.65), encoded by asd.
- Acetoacetyl-ACP + 20 H+ + 6 Malonyl-[acyl-carrier protein] + 14 NADPH => 6 Acyl carrier protein + 6 CO2 + 7 H2O + 14 NADP+ + Palmitoyl-ACP (n-C16:0ACP) in the cytosol. Fatty acid biosynthesis (n-C16:0), encoded by (fabG and fabI and fabB and fabA) or (fabG and fabI and fabA and fabF).
- Dodecanoyl-ACP (n-C12:0ACP) + 2 H+ + Malonyl-[acyl-carrier protein] + NADPH => (R)-3-Hydroxytetradecanoyl-[acyl-carrier protein] + Acyl carrier protein + CO2 + NADP+ in the cytosol. 3-hydroxy-myristoyl-ACP synthesis, encoded by (fabG and fabB) or (fabG and fabF).
- Acetyl-CoA + H+ + Malonyl-[acyl-carrier protein] => Acetoacetyl-ACP + CO2 + CoA in the cytosol. Beta-ketoacyl-ACP synthase (2) (EC 2.3.1.180), encoded by ABD043_RS07575 or ABD043_RS12285 or ABD043_RS12300 or WP_067369726.1.
- H+ + Malonyl-[acyl-carrier protein] => Acetyl-ACP + CO2 in the cytosol. Malonyl-ACP decarboxylase (EC 4.1.1.87), encoded by fabB or ABD043_RS12285 or ABD043_RS12300 or WP_067369726.1.
- 3-Oxododecanoyl-CoA + CoA => Acetyl-CoA + Decanoyl-CoA (n-C10:0CoA) in the cytosol. Acetyl-CoA C-acyltransferase (decanoyl-CoA) (r) (EC 2.3.1.9), encoded by fadI or fadA.
- 3-Oxododecanoyl-CoA + H+ + NADH <=> (S)-3-Hydroxydodecanoyl-CoA + NAD+ in the cytosol. 3-hydroxyacyl-CoA dehydrogenase (3-oxododecanoyl-CoA) (EC 1.1.1.35), encoded by fadJ or fadB.
- (S)-3-Hydroxydodecanoyl-CoA + NAD+ => 3-Oxododecanoyl-CoA + H+ + NADH in the cytosol. 3-hydroxyacyl-CoA dehydrogenase (3-oxododecanoyl-CoA) (EC 1.1.1.35), encoded by ABD043_RS06830 or fadJ or fadB.
- 3-Oxooctadecanoyl-CoA + H+ + NADH <=> (S)-3-Hydroxyoctadecanoyl-CoA + NAD+ in the cytosol. 3-hydroxyacyl-CoA dehydrogenase (3-oxooctadecanoyl-CoA), peroxisomal (EC 1.1.1.35), encoded by fadJ or fadB.
- (S)-3-Hydroxyoctadecanoyl-CoA + NAD+ => 3-Oxooctadecanoyl-CoA + H+ + NADH in the cytosol. 3-hydroxyacyl-CoA dehydrogenase (3-oxooctadecanoyl-CoA) (EC 1.1.1.35), encoded by ABD043_RS06830 or fadJ or fadB.

Subsystem: Membrane Lipid Metabolism